ecModel (Yeast-Species-GEMs, ec_Lachancea_thermotolerans_GEM): Fatty acid elongation
Organism: Lachancea thermotolerans
52 reactions and 7 genes.

1. peroxisomal acyl-CoA thioesterase, EC 3.1.2.2
   decanoyl-CoA + H2O → CoA + decanoate + H+  (peroxisome)
   Genes: C5DCA5_LACTC

2. peroxisomal acyl-CoA thioesterase, EC 3.1.2.2
   H2O + lauroyl-CoA → CoA + H+ + laurate  (peroxisome)
   Genes: C5DCA5_LACTC

3. peroxisomal acyl-CoA thioesterase, EC 3.1.2.2
   H2O + palmitoyl-CoA → CoA + H+ + palmitate  (peroxisome)
   Genes: C5DCA5_LACTC

4. peroxisomal acyl-CoA thioesterase, EC 3.1.2.2
   H2O + myristoyl-CoA → CoA + H+ + myristate  (peroxisome)
   Genes: C5DCA5_LACTC

5. peroxisomal acyl-CoA thioesterase, EC 3.1.2.2
   H2O + stearoyl-CoA → CoA + H+ + stearate  (peroxisome)
   Genes: C5DCA5_LACTC

6. peroxisomal acyl-CoA thioesterase, EC 3.1.2.2
   H2O + octanoyl-CoA → CoA + H+ + octanoate  (peroxisome)
   Genes: C5DCA5_LACTC

7. enoyl-ACP reductase (butanoyl-ACP), EC 1.3.1.104
   H+ + NADPH + trans-but-2-enoyl-ACP → NADP(+) + butanoyl-ACP  (mitochondrion)
   Genes: C5DEG7_LACTC

8. enoyl-ACP reductase (hexanoyl-ACP), EC 1.3.1.104
   H+ + NADPH + trans-hex-2-enoyl-ACP → NADP(+) + hexanoyl-ACP  (mitochondrion)
   Genes: C5DEG7_LACTC

9. enoyl-ACP reductase (octanoyl-ACP), EC 1.3.1.104
   H+ + NADPH + trans-oct-2-enoyl-ACP → NADP(+) + octanoyl-ACP  (mitochondrion)
   Genes: C5DEG7_LACTC

10. peroxisomal acyl-CoA thioesterase (4:0), EC 3.1.2.2
   H2O + butanoyl-CoA → CoA + H+ + butyrate  (peroxisome)
   Genes: C5DCA5_LACTC

11. peroxisomal acyl-CoA thioesterase (6:0), EC 3.1.2.2
   H2O + hexanoyl-CoA → CoA + H+ + hexanoate  (peroxisome)
   Genes: C5DCA5_LACTC

12. peroxisomal acyl-CoA thioesterase (16:1), EC 3.1.2.2
   H2O + palmitoleoyl-CoA(4-) → CoA + H+ + palmitoleate  (peroxisome)
   Genes: C5DCA5_LACTC

13. peroxisomal acyl-CoA thioesterase (18:1), EC 3.1.2.2
   H2O + oleoyl-CoA → CoA + H+ + oleate  (peroxisome)
   Genes: C5DCA5_LACTC

14. B-ketoacyl-CoA reductase ((S)-3-hydroxytetradecanoyl-CoA) (No1)
   H+ [endoplasmic reticulum membrane] + 3-oxotetradecanoyl-CoA [endoplasmic reticulum membrane] + NADPH [endoplasmic reticulum membrane] + 2.3641e-06 prot_C5DIE6 [cytoplasm] → NADP(+) [endoplasmic reticulum membrane] + (S)-3-hydroxytetradecanoyl-CoA [endoplasmic reticulum membrane]
   Genes: C5DIE6_LACTC

15. B-hydroxyacyl-CoA dehydratase (trans-tetradec-2-enoyl-CoA) (No1)
   (S)-3-hydroxytetradecanoyl-CoA [endoplasmic reticulum membrane] + 1.382e-10 prot_C5DG93 [cytoplasm] → H2O [endoplasmic reticulum membrane] + trans-tetradec-2-enoyl-CoA [endoplasmic reticulum membrane]
   Genes: C5DG93_LACTC

16. trans-2-enoyl-CoA reductase (n-C14:0CoA), EC 1.3.1.93
   H+ + NADPH + trans-tetradec-2-enoyl-CoA → myristoyl-CoA + NADP(+)  (endoplasmic reticulum membrane)
   Genes: C5DIX6_LACTC

17. B-hydroxyacyl-CoA dehydratase (trans-tetradec-2-enoyl-CoA) (reversible) (No1)
   H2O [endoplasmic reticulum membrane] + trans-tetradec-2-enoyl-CoA [endoplasmic reticulum membrane] + 1.382e-10 prot_C5DG93 [cytoplasm] → (S)-3-hydroxytetradecanoyl-CoA [endoplasmic reticulum membrane]
   Genes: C5DG93_LACTC

18. B-ketoacyl-CoA reductase ((S)-3-hydroxypalmitoyl-CoA) (No1)
   H+ [endoplasmic reticulum membrane] + 3-oxopalmitoyl-CoA [endoplasmic reticulum membrane] + NADPH [endoplasmic reticulum membrane] + 2.3641e-06 prot_C5DIE6 [cytoplasm] → NADP(+) [endoplasmic reticulum membrane] + (S)-3-hydroxypalmitoyl-CoA [endoplasmic reticulum membrane]
   Genes: C5DIE6_LACTC

19. B-hydroxyacyl-CoA dehydratase (trans-hexadec-2-enoyl-CoA) (No1)
   (S)-3-hydroxypalmitoyl-CoA [endoplasmic reticulum membrane] + 1.382e-10 prot_C5DG93 [cytoplasm] → H2O [endoplasmic reticulum membrane] + trans-hexadec-2-enoyl-CoA [endoplasmic reticulum membrane]
   Genes: C5DG93_LACTC

20. trans-2-enoyl-CoA reductase (n-C16:0CoA), EC 1.3.1.93
   H+ + NADPH + trans-hexadec-2-enoyl-CoA → palmitoyl-CoA + NADP(+)  (endoplasmic reticulum membrane)
   Genes: C5DIX6_LACTC

21. elongase II (3-oxooctadecanoyl-CoA) (No1)
   malonyl-CoA [endoplasmic reticulum membrane] + H+ [endoplasmic reticulum membrane] + palmitoyl-CoA [endoplasmic reticulum membrane] + 3.8052e-05 prot_C5DKD4 [cytoplasm] → CO2 [endoplasmic reticulum membrane] + CoA [endoplasmic reticulum membrane] + 3-oxooctadecanoyl-CoA [endoplasmic reticulum membrane]
   Genes: C5DKD4_LACTC

22. B-ketoacyl-CoA reductase (3-hydroxyoctadecanoyl-CoA) (No1)
   H+ [endoplasmic reticulum membrane] + 3-oxooctadecanoyl-CoA [endoplasmic reticulum membrane] + NADPH [endoplasmic reticulum membrane] + 2.3641e-06 prot_C5DIE6 [cytoplasm] → NADP(+) [endoplasmic reticulum membrane] + 3-hydroxyoctadecanoyl-CoA [endoplasmic reticulum membrane]
   Genes: C5DIE6_LACTC

23. B-hydroxyacyl-CoA dehydratase (trans-octadec-2-enoyl-CoA) (No1)
   3-hydroxyoctadecanoyl-CoA [endoplasmic reticulum membrane] + 1.382e-10 prot_C5DG93 [cytoplasm] → H2O [endoplasmic reticulum membrane] + trans-octadec-2-enoyl-CoA [endoplasmic reticulum membrane]
   Genes: C5DG93_LACTC

24. trans-2-enoyl-CoA reductase (n-C18:0CoA), EC 1.3.1.93
   H+ + NADPH + trans-octadec-2-enoyl-CoA → stearoyl-CoA + NADP(+)  (endoplasmic reticulum membrane)
   Genes: C5DIX6_LACTC

25. elongase II or III (3-oxoicosanoyl-CoA) (arm)
   malonyl-CoA + H+ + stearoyl-CoA → pmet_r_2157  (endoplasmic reticulum membrane)
   Genes: C5DKD4_LACTC or C5DFA8_LACTC

26. elongase II or III (3-oxoicosanoyl-CoA) (No1)
   3.8052e-05 prot_C5DKD4 [cytoplasm] + pmet_r_2157 [endoplasmic reticulum membrane] → CO2 [endoplasmic reticulum membrane] + CoA [endoplasmic reticulum membrane] + 3-oxoicosanoyl-CoA [endoplasmic reticulum membrane]
   Genes: C5DKD4_LACTC

27. B-ketoacyl-CoA reductase (3-hydroxyicosanoyl-CoA) (No1)
   H+ [endoplasmic reticulum membrane] + 3-oxoicosanoyl-CoA [endoplasmic reticulum membrane] + NADPH [endoplasmic reticulum membrane] + 2.3641e-06 prot_C5DIE6 [cytoplasm] → NADP(+) [endoplasmic reticulum membrane] + 3-hydroxyicosanoyl-CoA [endoplasmic reticulum membrane]
   Genes: C5DIE6_LACTC

28. B-hydroxyacyl-CoA dehydratase (trans-icos-2-enoyl-CoA) (No1)
   3-hydroxyicosanoyl-CoA [endoplasmic reticulum membrane] + 1.382e-10 prot_C5DG93 [cytoplasm] → H2O [endoplasmic reticulum membrane] + trans-icos-2-enoyl-CoA [endoplasmic reticulum membrane]
   Genes: C5DG93_LACTC

29. trans-2-enoyl-CoA reductase (n-C20:0CoA), EC 1.3.1.93
   H+ + NADPH + trans-icos-2-enoyl-CoA → icosanoyl-CoA + NADP(+)  (endoplasmic reticulum membrane)
   Genes: C5DIX6_LACTC

30. elongase II or III (3-oxodocosanoyl-CoA) (arm)
   malonyl-CoA + H+ + icosanoyl-CoA → pmet_r_2158  (endoplasmic reticulum membrane)
   Genes: C5DKD4_LACTC or C5DFA8_LACTC

31. elongase II or III (3-oxodocosanoyl-CoA) (No1)
   3.8052e-05 prot_C5DKD4 [cytoplasm] + pmet_r_2158 [endoplasmic reticulum membrane] → CO2 [endoplasmic reticulum membrane] + CoA [endoplasmic reticulum membrane] + 3-oxodocosanoyl-CoA [endoplasmic reticulum membrane]
   Genes: C5DKD4_LACTC

32. B-ketoacyl-CoA reductase (3-hydroxydocosanoyl-CoA) (No1)
   H+ [endoplasmic reticulum membrane] + 3-oxodocosanoyl-CoA [endoplasmic reticulum membrane] + NADPH [endoplasmic reticulum membrane] + 2.3641e-06 prot_C5DIE6 [cytoplasm] → NADP(+) [endoplasmic reticulum membrane] + 3-hydroxydocosanoyl-CoA [endoplasmic reticulum membrane]
   Genes: C5DIE6_LACTC

33. B-hydroxyacyl-CoA dehydratase (trans-docos-2-enoyl-CoA) (No1)
   3-hydroxydocosanoyl-CoA [endoplasmic reticulum membrane] + 1.382e-10 prot_C5DG93 [cytoplasm] → H2O [endoplasmic reticulum membrane] + trans-docos-2-enoyl-CoA [endoplasmic reticulum membrane]
   Genes: C5DG93_LACTC

34. trans-2-enoyl-CoA reductase (n-C22:0CoA), EC 1.3.1.93
   H+ + NADPH + trans-docos-2-enoyl-CoA → docosanoyl-CoA + NADP(+)  (endoplasmic reticulum membrane)
   Genes: C5DIX6_LACTC

35. elongase II or III (3-oxotetracosanoyl-CoA) (arm)
   malonyl-CoA + H+ + docosanoyl-CoA → pmet_r_2159  (endoplasmic reticulum membrane)
   Genes: C5DKD4_LACTC or C5DFA8_LACTC

36. elongase II or III (3-oxotetracosanoyl-CoA) (No1)
   3.8052e-05 prot_C5DKD4 [cytoplasm] + pmet_r_2159 [endoplasmic reticulum membrane] → CO2 [endoplasmic reticulum membrane] + CoA [endoplasmic reticulum membrane] + 3-oxotetracosanoyl-CoA [endoplasmic reticulum membrane]
   Genes: C5DKD4_LACTC

37. B-ketoacyl-CoA reductase (3-hydroxytetracosanoyl-CoA) (No1)
   H+ [endoplasmic reticulum membrane] + 3-oxotetracosanoyl-CoA [endoplasmic reticulum membrane] + NADPH [endoplasmic reticulum membrane] + 2.3641e-06 prot_C5DIE6 [cytoplasm] → NADP(+) [endoplasmic reticulum membrane] + 3-hydroxytetracosanoyl-CoA [endoplasmic reticulum membrane]
   Genes: C5DIE6_LACTC

38. B-hydroxyacyl-CoA dehydratase (trans-tetracos-2-enoyl-CoA) (No1)
   3-hydroxytetracosanoyl-CoA [endoplasmic reticulum membrane] + 1.382e-10 prot_C5DG93 [cytoplasm] → H2O [endoplasmic reticulum membrane] + trans-tetracos-2-enoyl-CoA [endoplasmic reticulum membrane]
   Genes: C5DG93_LACTC

39. trans-2-enoyl-CoA reductase (n-C24:0CoA), EC 1.3.1.93
   H+ + NADPH + trans-tetracos-2-enoyl-CoA → tetracosanoyl-CoA + NADP(+)  (endoplasmic reticulum membrane)
   Genes: C5DIX6_LACTC

40. elongase III (3-oxohexacosanoyl-CoA) (No1)
   malonyl-CoA [endoplasmic reticulum membrane] + H+ [endoplasmic reticulum membrane] + tetracosanoyl-CoA [endoplasmic reticulum membrane] + 3.8052e-05 prot_C5DFA8 [cytoplasm] → CO2 [endoplasmic reticulum membrane] + CoA [endoplasmic reticulum membrane] + 3-oxohexacosanoyl-CoA [endoplasmic reticulum membrane]
   Genes: C5DFA8_LACTC

41. B-ketoacyl-CoA reductase ((S)-3-hydroxyhexacosanoyl-CoA) (No1)
   H+ [endoplasmic reticulum membrane] + 3-oxohexacosanoyl-CoA [endoplasmic reticulum membrane] + NADPH [endoplasmic reticulum membrane] + 2.3641e-06 prot_C5DIE6 [cytoplasm] → NADP(+) [endoplasmic reticulum membrane] + (S)-3-hydroxyhexacosanoyl-CoA [endoplasmic reticulum membrane]
   Genes: C5DIE6_LACTC

42. B-hydroxyacyl-CoA dehydratase (trans-hexacos-2-enoyl-CoA) (No1)
   (S)-3-hydroxyhexacosanoyl-CoA [endoplasmic reticulum membrane] + 1.382e-10 prot_C5DG93 [cytoplasm] → H2O [endoplasmic reticulum membrane] + trans-hexacos-2-enoyl-CoA [endoplasmic reticulum membrane]
   Genes: C5DG93_LACTC

43. trans-2-enoyl-CoA reductase (n-C26:0CoA), EC 1.3.1.93
   H+ + NADPH + trans-hexacos-2-enoyl-CoA → NADP(+) + hexacosanoyl-CoA  (endoplasmic reticulum membrane)
   Genes: C5DIX6_LACTC

44. B-hydroxyacyl-CoA dehydratase (trans-hexacos-2-enoyl-CoA) (reversible) (No1)
   H2O [endoplasmic reticulum membrane] + trans-hexacos-2-enoyl-CoA [endoplasmic reticulum membrane] + 1.382e-10 prot_C5DG93 [cytoplasm] → (S)-3-hydroxyhexacosanoyl-CoA [endoplasmic reticulum membrane]
   Genes: C5DG93_LACTC

45. B-hydroxyacyl-CoA dehydratase (trans-tetracos-2-enoyl-CoA) (reversible) (No1)
   H2O [endoplasmic reticulum membrane] + trans-tetracos-2-enoyl-CoA [endoplasmic reticulum membrane] + 1.382e-10 prot_C5DG93 [cytoplasm] → 3-hydroxytetracosanoyl-CoA [endoplasmic reticulum membrane]
   Genes: C5DG93_LACTC

46. elongase II or III (3-oxotetracosanoyl-CoA) (No2)
   3.8052e-05 prot_C5DFA8 [cytoplasm] + pmet_r_2159 [endoplasmic reticulum membrane] → CO2 [endoplasmic reticulum membrane] + CoA [endoplasmic reticulum membrane] + 3-oxotetracosanoyl-CoA [endoplasmic reticulum membrane]
   Genes: C5DFA8_LACTC

47. B-hydroxyacyl-CoA dehydratase (trans-docos-2-enoyl-CoA) (reversible) (No1)
   H2O [endoplasmic reticulum membrane] + trans-docos-2-enoyl-CoA [endoplasmic reticulum membrane] + 1.382e-10 prot_C5DG93 [cytoplasm] → 3-hydroxydocosanoyl-CoA [endoplasmic reticulum membrane]
   Genes: C5DG93_LACTC

48. elongase II or III (3-oxodocosanoyl-CoA) (No2)
   3.8052e-05 prot_C5DFA8 [cytoplasm] + pmet_r_2158 [endoplasmic reticulum membrane] → CO2 [endoplasmic reticulum membrane] + CoA [endoplasmic reticulum membrane] + 3-oxodocosanoyl-CoA [endoplasmic reticulum membrane]
   Genes: C5DFA8_LACTC

49. B-hydroxyacyl-CoA dehydratase (trans-icos-2-enoyl-CoA) (reversible) (No1)
   H2O [endoplasmic reticulum membrane] + trans-icos-2-enoyl-CoA [endoplasmic reticulum membrane] + 1.382e-10 prot_C5DG93 [cytoplasm] → 3-hydroxyicosanoyl-CoA [endoplasmic reticulum membrane]
   Genes: C5DG93_LACTC

50. elongase II or III (3-oxoicosanoyl-CoA) (No2)
   pmet_r_2157 [endoplasmic reticulum membrane] + 3.8052e-05 prot_C5DFA8 [cytoplasm] → CO2 [endoplasmic reticulum membrane] + CoA [endoplasmic reticulum membrane] + 3-oxoicosanoyl-CoA [endoplasmic reticulum membrane]
   Genes: C5DFA8_LACTC

51. B-hydroxyacyl-CoA dehydratase (trans-octadec-2-enoyl-CoA) (reversible) (No1)
   H2O [endoplasmic reticulum membrane] + trans-octadec-2-enoyl-CoA [endoplasmic reticulum membrane] + 1.382e-10 prot_C5DG93 [cytoplasm] → 3-hydroxyoctadecanoyl-CoA [endoplasmic reticulum membrane]
   Genes: C5DG93_LACTC

52. B-hydroxyacyl-CoA dehydratase (trans-hexadec-2-enoyl-CoA) (reversible) (No1)
   H2O [endoplasmic reticulum membrane] + trans-hexadec-2-enoyl-CoA [endoplasmic reticulum membrane] + 1.382e-10 prot_C5DG93 [cytoplasm] → (S)-3-hydroxypalmitoyl-CoA [endoplasmic reticulum membrane]
   Genes: C5DG93_LACTC

Genes: C5DCA5_LACTC, C5DEG7_LACTC, C5DIX6_LACTC, C5DKD4_LACTC, C5DFA8_LACTC, C5DIE6_LACTC, C5DG93_LACTC